# Secondary metabolism > phenolics > flavonoid biosynthesis > aurones > aureusidin synthase

Organism: Zostera marina
Source: MapMan bin assignment (PLAZA 5.0)

Genes assigned to this bin (8):
Zosma04g12220, Zosma05g20900, Zosma03g32500, Zosma05g20920, Zosma01g20730, Zosma04g08680, Zosma06g06410, Zosma05g11950

Identifier: 9.2.2.8.1
Parent bin: Secondary metabolism > phenolics > flavonoid biosynthesis > aurones
